MapMan bin: DNA damage response > base excision repair (BER) > DNA phosphatase (ZDP)
Species: Spirodela polyrhiza
Database: MapMan bin assignment (PLAZA 5.0)
Identifier: 14.5.6
Parent bin: DNA damage response > base excision repair (BER)

Genes assigned to this bin (1):
- Spipo26G0009500
